1307443.5 (emmamglass/ProbioticsAndWomensHealth): Peptidoglycan biosynthesis
Organism: Fusobacterium hwasookii ChDC F206
8 reactions and 8 genes.
The model file names no subsystems; reactions are grouped by the subsystem or pathway that their identifiers have in BiGG, VMH, KEGG or MetaCyc, so a group may be only a fragment of its pathway.
Gene identifiers with a prefix, such as fhw:RN87_01015, appear to be sequence matches in KEGG and can belong to other species.

- Bactoprenyl diphosphate + H2O => Phosphate + 2 H+ + Undecaprenylphosphate in the cytosol. Undecaprenyl-diphosphate phosphohydrolase (EC 3.6.1.27), encoded by fhw:RN87_01015.
- Undecaprenylphosphate + UDPMurAc(oyl-L-Ala-D-gamma-Glu-L-Lys-D-Ala-D-Ala) <=> MurAc(oyl-L-Ala-D-gamma-Glu-L-Lys-D-Ala-D-Ala)-diphospho- undecaprenol + UMP in the cytosol. Udpmurac(Oyl-L-Ala-D-Gamma-Glu-L-Lys-D-Ala-D-Ala):Undecaprenyl-Phosphate Phospho-N-Acetylmuramoyl-Pentapeptide-Transferase (EC 2.7.8.13), encoded by fhw:RN87_04490.
- UDP-N-acetylmuramoyl-L-alanyl-D-glutamyl-6-carboxy-L-lysyl-D-alanyl- D-alanine + Undecaprenylphosphate <=> Undecaprenyl-diphospho-N-acetylmuramoyl-L-alanyl-D-glutamyl-meso-2-6-diaminopimeloyl-D-alanyl-D-alanine + UMP in the cytosol. Udp-N-Acetylmuramoyl-L-Alanyl-Gamma-D-Glutamyl-Meso-2,6-Diaminopimeloyl-D-Alanyl-D-Alanine:Undecaprenyl-Phosphate Phospho-N-Acetylmuramoyl-Pentapeptide-Transferase (EC 2.7.8.13), encoded by fhw:RN87_04490.
- Undecaprenyl-diphospho-N-acetylmuramoyl-L-alanyl-D-glutamyl-meso-2-6-diaminopimeloyl-D-alanyl-D-alanine + UDP-N-acetylglucosamine <=> Undecaprenyl-diphospho-N-acetylmuramoyl--N-acetylglucosamine-L-ala-D-glu-meso-2-6-diaminopimeloyl-D-ala-D-ala + UDP in the cytosol. Udp-N-Acetyl-D-Glucosamine:Undecaprenyl-Diphospho-N-Acetylmuramoyl-L-Alanyl-Gamma-D-Glutamyl-Meso-2,6-Diaminopimeloyl-D-Alanyl-D-Alanine 4-Beta-N-Acetylglucosaminlytransferase (EC 2.4.1.227), encoded by fhw:RN87_04500 or lxy:O159_16300.
- UDP-N-acetylglucosamine + MurAc(oyl-L-Ala-D-gamma-Glu-L-Lys-D-Ala-D-Ala)-diphospho- undecaprenol <=> Undecaprenyl-diphospho-N-acetylmuramoyl-(N-acetylglucosamine)-L-alanyl-gamma-D-glutamyl-L-lysyl-D-alanyl-D-alanine + UDP in the cytosol. Udp-N-Acetyl-D-Glucosamine:N-Acetyl-Alpha-D-Muramyl(Oyl-L-Ala-Gamma-D-Glu-L-Lys-D-Ala-D-Ala)-Diphosphoundecaprenol 4-Beta-N-Acetylglucosaminlytransferase (EC 2.4.1.227), encoded by fhw:RN87_04500 or lxy:O159_16300.
- UDP-N-acetylmuramoyl-L-alanyl-D-glutamyl-L-lysine + ATP + Ala-Ala <=> UDP-N-acetylmuramoyl-L-alanyl-D-glutamyl-L-lysyl-D-alanyl-D-alanine + ADP + Phosphate + H+ in the cytosol. Udp-N-Acetylmuramoyl-L-Alanyl-D-Glutamyl-L-Lysine:Alanyl-D-Alanine Ligase (Adp-Forming) (EC 6.3.2.10), encoded by slac:SKTS_14590 or hmo:HM1_1592 or fhw:RN87_04485 or halk:CUU95_12670.
- ATP + L-Lysine + UDP-N-acetylmuramoyl-L-alanyl-D-glutamate => UDP-N-acetylmuramoyl-L-alanyl-gamma-D-glutamyl-L-lysine + ADP + Phosphate + H+ in the cytosol. UDP-N-acetylmuramoyl-L-alanyl-D-glutamate:L-lysine ligase (EC 6.3.2.7), no gene assigned.
- UDP-N-acetylmuramoyl-L-alanyl-gamma-D-glutamyl-L-lysine + ATP + Ala-Ala => UDPMurAc(oyl-L-Ala-D-gamma-Glu-L-Lys-D-Ala-D-Ala) + ADP + Phosphate + H+ in the cytosol. UDP-N-acetylmuramoyl-L-alanyl-D-glutamyl-L-lysine:alanyl-D-alanine (EC 6.3.2.10), no gene assigned.